# Biosynthesis of siderophore group nonribosomal peptides - Kushneria phosphatilytica
KEGG pathway kuy01053
Organism: Kushneria phosphatilytica (Prokaryotes > Bacteria > other Gammaproteobacteria > Kushneria)
Projected from a reference pathway through KEGG orthologs, so not all of it need apply to this organism.
Class: Metabolism > Metabolism of terpenoids and polyketides

## Reactions
2,3-Dihydroxybenzoate => Enterochelin. 6 ATP + 3 2,3-Dihydroxybenzoate + 3 L-Serine <=> Enterochelin + 6 AMP + 6 Diphosphate (R07644, EC 6.3.2.14). Catalysed by enterobactin synthetase component D / holo-[acyl-carrier protein] synthase: FY550_05465.
Isochorismate => Salicylate. Isochorismate <=> Salicylate + Pyruvate (R06602, EC 4.2.99.21). Catalysed by isochorismate pyruvate lyase: FY550_12705.
